A KEGG organism pathway
Organism: Bisgaardia hudsonensis (Prokaryotes > Bacteria > other Gammaproteobacteria > Bisgaardia)
Projected from a reference pathway through KEGG orthologs, so not all of it need apply to this organism.

Reactions
  UDP-N-acetyl-alpha-D-glucosamine => UDP-N-acetyl-3-(1-carboxyvinyl)-D-glucosamine. Phosphoenolpyruvate + UDP-N-acetyl-alpha-D-glucosamine <=> UDP-N-acetyl-3-(1-carboxyvinyl)-D-glucosamine + Orthophosphate (R00660, EC 2.5.1.7). Catalysed by UDP-N-acetylglucosamine 1-carboxyvinyltransferase: A6A11_06825.
  UDP-N-acetyl-3-(1-carboxyvinyl)-D-glucosamine => UDP-N-acetylmuramate. UDP-N-acetylmuramate + NAD+ <=> UDP-N-acetyl-3-(1-carboxyvinyl)-D-glucosamine + NADH + H+ (R03191, EC 1.3.1.98). Catalysed by UDP-N-acetylmuramate dehydrogenase: A6A11_09095.
  UDP-N-acetylmuramate => UDP-N-acetylmuramoyl-L-alanine. ATP + UDP-N-acetylmuramate + L-Alanine <=> ADP + Orthophosphate + UDP-N-acetylmuramoyl-L-alanine (R03193, EC 6.3.2.8). Catalysed by UDP-N-acetylmuramate--alanine ligase: A6A11_06955.
  UDP-N-acetylmuramoyl-L-alanine => UDP-N-acetylmuramoyl-L-alanyl-D-glutamate. ATP + UDP-N-acetylmuramoyl-L-alanine + D-Glutamate <=> ADP + Orthophosphate + UDP-N-acetylmuramoyl-L-alanyl-D-glutamate (R02783, EC 6.3.2.9). Catalysed by UDP-N-acetylmuramoylalanine--D-glutamate ligase: murD (A6A11_06970).
  UDP-N-acetylmuramoyl-L-alanyl-gamma-D-glutamyl-L-lysine + D-Alanyl-D-alanine => UDPMurNAc(oyl-L-Ala-D-gamma-Glu-L-Lys-D-Ala-D-Ala). ATP + UDP-N-acetylmuramoyl-L-alanyl-gamma-D-glutamyl-L-lysine + D-Alanyl-D-alanine <=> ADP + Orthophosphate + UDPMurNAc(oyl-L-Ala-D-gamma-Glu-L-Lys-D-Ala-D-Ala) (R04573, EC 6.3.2.10). Catalysed by UDP-N-acetylmuramoyl-tripeptide--D-alanyl-D-alanine ligase: murF (A6A11_06980).
  UDPMurNAc(oyl-L-Ala-D-gamma-Glu-L-Lys-D-Ala-D-Ala) + di-trans,poly-cis-Undecaprenyl phosphate => MurAc(oyl-L-Ala-D-gamma-Glu-L-Lys-D-Ala-D-Ala)-diphospho-undecaprenol. UDPMurNAc(oyl-L-Ala-D-gamma-Glu-L-Lys-D-Ala-D-Ala) + di-trans,poly-cis-Undecaprenyl phosphate <=> UMP + MurAc(oyl-L-Ala-D-gamma-Glu-L-Lys-D-Ala-D-Ala)-diphospho-undecaprenol (R05629, EC 2.7.8.13). Catalysed by phospho-N-acetylmuramoyl-pentapeptide-transferase: A6A11_06975.
  MurAc(oyl-L-Ala-D-gamma-Glu-L-Lys-D-Ala-D-Ala)-diphospho-undecaprenol => Undecaprenyl-diphospho-N-acetylmuramoyl-(N-acetylglucosamine)-L-alanyl-gamma-D-glutamyl-L-lysyl-D-alanyl-D-alanine. MurAc(oyl-L-Ala-D-gamma-Glu-L-Lys-D-Ala-D-Ala)-diphospho-undecaprenol + UDP-N-acetyl-alpha-D-glucosamine <=> Undecaprenyl-diphospho-N-acetylmuramoyl-(N-acetylglucosamine)-L-alanyl-gamma-D-glutamyl-L-lysyl-D-alanyl-D-alanine + UDP (R05662, EC 2.4.1.227). Catalysed by UDP-N-acetylglucosamine--N-acetylmuramyl-(pentapeptide) pyrophosphoryl-undecaprenol N-acetylglucosamine transferase: A6A11_06960.
  UDP-N-acetylmuramoyl-L-alanyl-D-glutamate => UDP-N-acetylmuramoyl-L-alanyl-gamma-D-glutamyl-meso-2,6-diaminopimelate. ATP + UDP-N-acetylmuramoyl-L-alanyl-D-glutamate + meso-2,6-Diaminoheptanedioate <=> ADP + Orthophosphate + UDP-N-acetylmuramoyl-L-alanyl-gamma-D-glutamyl-meso-2,6-diaminopimelate (R02788, EC 6.3.2.13). Catalysed by UDP-N-acetylmuramoyl-L-alanyl-D-glutamate--2,6-diaminopimelate ligase: A6A11_06985.
  UDP-N-acetylmuramoyl-L-alanyl-gamma-D-glutamyl-meso-2,6-diaminopimelate + D-Alanyl-D-alanine => UDP-N-acetylmuramoyl-L-alanyl-D-glutamyl-6-carboxy-L-lysyl-D-alanyl-D-alanine. ATP + UDP-N-acetylmuramoyl-L-alanyl-gamma-D-glutamyl-meso-2,6-diaminopimelate + D-Alanyl-D-alanine <=> ADP + Orthophosphate + UDP-N-acetylmuramoyl-L-alanyl-D-glutamyl-6-carboxy-L-lysyl-D-alanyl-D-alanine (R04617, EC 6.3.2.10). Catalysed by UDP-N-acetylmuramoyl-tripeptide--D-alanyl-D-alanine ligase: murF.
  UDP-N-acetylmuramoyl-L-alanyl-D-glutamyl-6-carboxy-L-lysyl-D-alanyl-D-alanine + di-trans,poly-cis-Undecaprenyl phosphate => Undecaprenyl-diphospho-N-acetylmuramoyl-L-alanyl-D-glutamyl-meso-2,6-diaminopimeloyl-D-alanyl-D-alanine. UDP-N-acetylmuramoyl-L-alanyl-D-glutamyl-6-carboxy-L-lysyl-D-alanyl-D-alanine + di-trans,poly-cis-Undecaprenyl phosphate <=> UMP + Undecaprenyl-diphospho-N-acetylmuramoyl-L-alanyl-D-glutamyl-meso-2,6-diaminopimeloyl-D-alanyl-D-alanine (R05630, EC 2.7.8.13). Catalysed by phospho-N-acetylmuramoyl-pentapeptide-transferase: A6A11_06975.
  Undecaprenyl-diphospho-N-acetylmuramoyl-L-alanyl-D-glutamyl-meso-2,6-diaminopimeloyl-D-alanyl-D-alanine => Undecaprenyl-diphospho-N-acetylmuramoyl-(N-acetylglucosamine)-L-alanyl-D-glutamyl-meso-2,6-diaminopimeloyl-D-alanyl-D-alanine. Undecaprenyl-diphospho-N-acetylmuramoyl-L-alanyl-D-glutamyl-meso-2,6-diaminopimeloyl-D-alanyl-D-alanine + UDP-N-acetyl-alpha-D-glucosamine <=> Undecaprenyl-diphospho-N-acetylmuramoyl-(N-acetylglucosamine)-L-alanyl-D-glutamyl-meso-2,6-diaminopimeloyl-D-alanyl-D-alanine + UDP (R05032, EC 2.4.1.227). Catalysed by UDP-N-acetylglucosamine--N-acetylmuramyl-(pentapeptide) pyrophosphoryl-undecaprenol N-acetylglucosamine transferase: A6A11_06960.
  UDP-N-acetyl-3-(1-carboxyvinyl)-D-glucosamine => UDP-N-acetylmuramate. UDP-N-acetylmuramate + NADP+ <=> UDP-N-acetyl-3-(1-carboxyvinyl)-D-glucosamine + NADPH + H+ (R03192, EC 1.3.1.98). Catalysed by UDP-N-acetylmuramate dehydrogenase: A6A11_09095.
  D-Alanine <=> D-Alanyl-D-alanine. ATP + 2 D-Alanine <=> ADP + Orthophosphate + D-Alanyl-D-alanine (R01150, EC 6.3.2.4). Catalysed by D-alanine-D-alanine ligase: A6A11_06950.
  trans,trans-Farnesyl diphosphate => di-trans,poly-cis-Undecaprenyl diphosphate. trans,trans-Farnesyl diphosphate + 8 Isopentenyl diphosphate <=> di-trans,poly-cis-Undecaprenyl diphosphate + 8 Diphosphate (R06447, EC 2.5.1.31). Catalysed by undecaprenyl diphosphate synthase: A6A11_02920.

Other genes on the map
  A6A11_04090: monofunctional biosynthetic peptidoglycan transglycosylase [K03814; EC 2.4.99.28]
  A6A11_07285: penicillin-binding protein [K05366; EC 2.4.99.28, 3.4.16.4]
  A6A11_06015: penicillin-binding protein 1B [K05365; EC 2.4.99.28, 3.4.16.4]
  A6A11_06965: cell division protein FtsW [K03588; EC 2.4.99.28]
  A6A11_02005: rod shape-determining protein RodA [K05837; EC 2.4.99.28]
  A6A11_02000: penicillin-binding protein 2 [K05515; EC 3.4.16.4]
  A6A11_06990: peptidoglycan synthase [K03587; EC 3.4.16.4]
  A6A11_02015: serine-type D-Ala-D-Ala carboxypeptidase [K07258; EC 3.4.16.4]
  A6A11_04025: serine-type D-Ala-D-Ala carboxypeptidase [K07259; EC 3.4.16.4, 3.4.21.-]

Name of this pathway: Peptidoglycan biosynthesis - Bisgaardia hudsonensis
KEGG pathway bhud00550
Class: Metabolism > Glycan biosynthesis and metabolism
